A KEGG organism pathway
Organism: Metapseudomonas resinovorans (Prokaryotes > Bacteria > other Gammaproteobacteria > Metapseudomonas)
The steps and any description are KEGG's general ones. This genome's genes are matched to them by orthology.

## Reactions
  L-Methionine => S-Adenosyl-L-methionine. Orthophosphate + Diphosphate + S-Adenosyl-L-methionine <=> ATP + L-Methionine + H2O (R00177, EC 2.5.1.6). Catalysed by S-adenosylmethionine synthetase: metK (PCA10_03710).
  3-Dehydroshikimate => 3,5-Dehydroshikimate. 3-Dehydroshikimate + NADP+ <=> 3,5-Dehydroshikimate + NADPH + H+ (R12885, EC 1.1.1.25). Catalysed by shikimate dehydrogenase: aroE (PCA10_00260).

Name of this pathway: Biosynthesis of various plant secondary metabolites - Metapseudomonas resinovorans
KEGG pathway pre00999
Class: Metabolism > Biosynthesis of other secondary metabolites
